# Polyamine metabolism > putrescine biosynthesis > plastidial/nuclear pathway > agmatine iminohydrolase

Organism: Amborella trichopoda
Source: MapMan bin assignment (PLAZA 5.0)

Genes assigned to this bin (1):
- ATR0691G179

Identifier: 8.1.1.2
Parent bin: Polyamine metabolism > putrescine biosynthesis > plastidial/nuclear pathway
